Organism: Magnolia biondii
Source: MapMan bin assignment (PLAZA 5.0)

Genes assigned to this bin (15):
MBI01_g17247_MAGBIO, MBI01_g17248_MAGBIO, MBI01_g17249_MAGBIO, MBI01_g20785_MAGBIO, MBI07_g20442_MAGBIO, MBI07_g20445_MAGBIO, MBI15_g32297_MAGBIO, MBI15_g32301_MAGBIO, MBI15_g39134_MAGBIO, MBI15_g46030_MAGBIO, MBI17_g07059_MAGBIO, MBI18_g45883_MAGBIO, MBI18_g46175_MAGBIO, MBI18_g46176_MAGBIO, MBI18_g46177_MAGBIO

MapMan bin: Nutrient uptake > phosphorus assimilation > phosphate uptake > phosphate transporter (PHT1)
Identifier: 25.3.2.1
Parent bin: Nutrient uptake > phosphorus assimilation > phosphate uptake
